Fatty Acid Metabolism in Streptomyces albidoflavus NRRL B 1271
Subsystem of EMBL GEMs Streptomyces albidoflavus NRRL B 1271, a genome-scale metabolic model of Streptomyces albidoflavus NRRL B 1271. It holds 12 reactions and 8 genes.
The model file names no subsystems; reactions are grouped by the subsystem or pathway that their identifiers have in BiGG, VMH, KEGG or MetaCyc, so a group may be only a fragment of its pathway.

1. Palmitoyl CoA desaturase  n C160CoA   n C161CoA (DESAT16), EC 1.14.19.1
   H+ + Nicotinamide adenine dinucleotide phosphate - reduced + O2 + Palmitoyl-CoA (n-C16:0CoA) -> 2 H2O + Hexadecenoyl-CoA (n-C16:1CoA) + Nicotinamide adenine dinucleotide phosphate  (cytosol)
   Genes: OG330_RS00235

2. Stearoyl CoA desaturase  n C180CoA   n C181CoA (DESAT18), EC 1.14.19.1
   H+ + Nicotinamide adenine dinucleotide phosphate - reduced + O2 + Stearoyl-CoA (n-C18:0CoA) -> 2 H2O + Nicotinamide adenine dinucleotide phosphate + Octadecenoyl-CoA (n-C18:1CoA)  (cytosol)
   Genes: WP_030307640.1

3. FAO10
   ATP + 9 Coenzyme A + 7 Flavin adenine dinucleotide oxidized + 8 H2O + 8 Nicotinamide adenine dinucleotide + Octadecenoate (n-C18:1) -> 9 Acetyl-CoA + AMP + 7 Flavin adenine dinucleotide reduced + 8 H+ + 8 Nicotinamide adenine dinucleotide - reduced + Diphosphate  (cytosol)
   Genes: OG330_RS27355 and OG330_RS02490 and WP_030306378.1 and WP_030307651.1

4. FAO11
   ATP + 8 Coenzyme A + 6 Flavin adenine dinucleotide oxidized + 7 H2O + Hexadecenoate (n-C16:1) + 7 Nicotinamide adenine dinucleotide -> 8 Acetyl-CoA + AMP + 6 Flavin adenine dinucleotide reduced + 7 H+ + 7 Nicotinamide adenine dinucleotide - reduced + Diphosphate  (cytosol)
   Genes: OG330_RS27355 and OG330_RS02490 and WP_030306378.1 and WP_030307651.1

5. Fatty acid synthase  n C140 (FAS140), EC 2.3.1.85
   Dodecanoate (n-C12:0) + 3 H+ + Malonyl-CoA + 2 Nicotinamide adenine dinucleotide phosphate - reduced -> CO2 + Coenzyme A + H2O + 2 Nicotinamide adenine dinucleotide phosphate + Tetradecanoate (n-C14:0)  (cytosol)
   Genes: OG330_RS23665

6. Fatty acid oxidation (tetradecanoate) (FAO1)
   ATP + 7 Coenzyme A + 6 Flavin adenine dinucleotide oxidized + 6 H2O + 6 Nicotinamide adenine dinucleotide + Tetradecanoate (n-C14:0) -> 7 Acetyl-CoA + AMP + 6 Flavin adenine dinucleotide reduced + 6 H+ + 6 Nicotinamide adenine dinucleotide - reduced + Diphosphate  (cytosol)
   Genes: OG330_RS27355 and OG330_RS02490 and WP_030306378.1 and WP_030307651.1

7. Malonyl-CoA Decarboxylase cytoplasmic (MCD), EC 4.1.1.9
   H+ + Malonyl-CoA -> Acetyl-CoA + CO2  (cytosol)
   Genes: WP_030309999.1

8. PLIPA1E160, EC 3.1.1.32
   H2O + Phosphatidylethanolamine (dihexadecanoyl, n-C16:0) -> 2-Acyl-sn-glycero-3-phosphoethanolamine (n-C16:0) + H+ + Hexadecanoate (n-C16:0)  (cytosol)

9. Fatty acid oxidation (n-C16:0) (FAO2)
   ATP + 8 Coenzyme A + 7 Flavin adenine dinucleotide oxidized + 7 H2O + Hexadecanoate (n-C16:0) + 7 Nicotinamide adenine dinucleotide -> 8 Acetyl-CoA + AMP + 7 Flavin adenine dinucleotide reduced + 7 H+ + 7 Nicotinamide adenine dinucleotide - reduced + Diphosphate  (cytosol)
   Genes: OG330_RS27355 and OG330_RS02490 and WP_030306378.1 and WP_030307651.1

10. PLIPA1E180, EC 3.1.1.32
   H2O + Phosphatidylethanolamine (dioctadecanoyl, n-C18:0) -> 2-Acyl-sn-glycero-3-phosphoethanolamine (n-C18:0) + H+ + Octadecanoate (n-C18:0)  (cytosol)

11. Fatty acid oxidation (octadecanoate) (FAO3)
   ATP + 9 Coenzyme A + 8 Flavin adenine dinucleotide oxidized + 8 H2O + 8 Nicotinamide adenine dinucleotide + Octadecanoate (n-C18:0) -> 9 Acetyl-CoA + AMP + 8 Flavin adenine dinucleotide reduced + 8 H+ + 8 Nicotinamide adenine dinucleotide - reduced + Diphosphate  (cytosol)
   Genes: OG330_RS27355 and OG330_RS02490 and WP_030306378.1 and WP_030307651.1

12. FAS200
   3 H+ + Malonyl-CoA + 2 Nicotinamide adenine dinucleotide phosphate - reduced + Octadecanoate (n-C18:0) -> CO2 + Coenzyme A + H2O + 2 Nicotinamide adenine dinucleotide phosphate + Arachidic acid  (cytosol)